Pathway: Thiamine metabolism - Nitrosomonas sp. AL212
KEGG pathway nit00730
Organism: Nitrosomonas sp. AL212 (Prokaryotes > Bacteria > Betaproteobacteria > Nitrosomonas)
Projected from a reference pathway through KEGG orthologs, so not all of it need apply to this organism.
Class: Metabolism > Metabolism of cofactors and vitamins

[Thiamine biosynthesis, prokaryotes, AIR (+ DXP/glycine) => TMP/TPP (module M00895, partly present)]
Step 1: Sulfur-carrier protein => Adenylyl-[sulfur-carrier protein]. Reaction R07459. No gene is listed for this step.
Step 2: Adenylyl-[sulfur-carrier protein] => Thiocarboxy-[sulfur-carrier protein]. Reaction R07461. No gene is listed for this step.
Step 3: New starting compound: Glycine => Iminoglycine. Glycine + Oxygen <=> Iminoglycine + Hydrogen peroxide (R07463, EC 1.4.3.19). Catalysed by glycine oxidase: NAL212_2901.
Step 4: 1-Deoxy-D-xylulose 5-phosphate + Iminoglycine + Thiocarboxy-[sulfur-carrier protein] => 2-[(2R,5Z)-2-Carboxy-4-methylthiazol-5(2H)-ylidene]ethyl phosphate. 1-Deoxy-D-xylulose 5-phosphate + Iminoglycine + Thiocarboxy-[sulfur-carrier protein] <=> 2-[(2R,5Z)-2-Carboxy-4-methylthiazol-5(2H)-ylidene]ethyl phosphate + Sulfur-carrier protein + 2 H2O (R10247, EC 2.8.1.10). Catalysed by thiazole synthase: NAL212_1399.
Step 5: 2-[(2R,5Z)-2-Carboxy-4-methylthiazol-5(2H)-ylidene]ethyl phosphate => 2-(2-Carboxy-4-methylthiazol-5-yl)ethyl phosphate. Reaction R09977. No gene is listed for this step.
Step 6: New starting compound: Aminoimidazole ribotide => 4-Amino-2-methyl-5-(phosphooxymethyl)pyrimidine. Aminoimidazole ribotide + S-Adenosyl-L-methionine <=> 4-Amino-2-methyl-5-(phosphooxymethyl)pyrimidine + 5'-Deoxyadenosine + L-Methionine + Formate + CO (R03472, EC 4.1.99.17). Catalysed by phosphomethylpyrimidine synthase: NAL212_3188.
Step 7: 4-Amino-2-methyl-5-(phosphooxymethyl)pyrimidine => 4-Amino-5-hydroxymethyl-2-methylpyrimidine diphosphate. ATP + 4-Amino-2-methyl-5-(phosphooxymethyl)pyrimidine <=> ADP + 4-Amino-5-hydroxymethyl-2-methylpyrimidine diphosphate (R04509, EC 2.7.4.7). Catalysed by hydroxymethylpyrimidine/phosphomethylpyrimidine kinase: NAL212_0553.
Step 8: 4-Amino-5-hydroxymethyl-2-methylpyrimidine diphosphate + 2-(2-Carboxy-4-methylthiazol-5-yl)ethyl phosphate => Thiamin monophosphate. 4-Amino-5-hydroxymethyl-2-methylpyrimidine diphosphate + 2-(2-Carboxy-4-methylthiazol-5-yl)ethyl phosphate <=> Thiamin monophosphate + Diphosphate + CO2 (R10712, EC 2.5.1.3). Catalysed by thiamine-phosphate pyrophosphorylase: NAL212_0554.
Step 9: Thiamin monophosphate => Thiamin diphosphate. ATP + Thiamin monophosphate <=> ADP + Thiamin diphosphate (R00617, EC 2.7.4.16). Catalysed by thiamine-monophosphate kinase: NAL212_0466.

[Thiamine salvage pathway, HMP/HET => TMP (module M00899, partly present)]
Step 1: 5-(2-Hydroxyethyl)-4-methylthiazole => 4-Methyl-5-(2-phosphooxyethyl)thiazole. Reaction R04448. No gene is listed for this step.
Step 2: New starting compound: 4-Amino-5-hydroxymethyl-2-methylpyrimidine => 4-Amino-2-methyl-5-(phosphooxymethyl)pyrimidine. ATP + 4-Amino-5-hydroxymethyl-2-methylpyrimidine <=> ADP + 4-Amino-2-methyl-5-(phosphooxymethyl)pyrimidine (R03471, EC 2.7.1.49). Catalysed by hydroxymethylpyrimidine/phosphomethylpyrimidine kinase: NAL212_0553.
Step 3: 4-Amino-2-methyl-5-(phosphooxymethyl)pyrimidine => 4-Amino-5-hydroxymethyl-2-methylpyrimidine diphosphate. Reaction R04509 (NAL212_0553), as in step 7 of module M00895.
Step 4: 4-Amino-5-hydroxymethyl-2-methylpyrimidine diphosphate + 4-Methyl-5-(2-phosphooxyethyl)thiazole => Thiamin monophosphate. 4-Amino-5-hydroxymethyl-2-methylpyrimidine diphosphate + 4-Methyl-5-(2-phosphooxyethyl)thiazole <=> Diphosphate + Thiamin monophosphate (R03223, EC 2.5.1.3). Catalysed by thiamine-phosphate pyrophosphorylase: NAL212_0554.

[Further reactions]
Thiamin monophosphate => Thiamine. Thiamin monophosphate + H2O <=> Thiamine + Orthophosphate (R02135, EC 3.1.3.100). Catalysed by ribosome biogenesis GTPase / thiamine phosphate phosphatase: NAL212_3011.
Thiamin diphosphate => Thiamin monophosphate. Thiamin diphosphate + H2O <=> Thiamin monophosphate + Orthophosphate (R00615, EC 3.6.1.-). Catalysed by ribosome biogenesis GTPase / thiamine phosphate phosphatase: NAL212_3011.
Thiamin diphosphate => Thiamin triphosphate. Thiamin diphosphate + ADP <=> Thiamin triphosphate + AMP (R11319, EC 2.7.4.3). Catalysed by adenylate kinase: NAL212_2936.
D-Glyceraldehyde 3-phosphate + Pyruvate => 1-Deoxy-D-xylulose 5-phosphate. Pyruvate + D-Glyceraldehyde 3-phosphate <=> 1-Deoxy-D-xylulose 5-phosphate + CO2 (R05636, EC 2.2.1.7). Catalysed by 1-deoxy-D-xylulose-5-phosphate synthase: NAL212_2663.
[Enzyme]-cysteine + L-Cysteine => [Enzyme]-S-sulfanylcysteine. [Enzyme]-cysteine + L-Cysteine <=> [Enzyme]-S-sulfanylcysteine + L-Alanine (R07460, EC 2.8.1.7). Catalysed by cysteine desulfurase: NAL212_2880.
